Target: ZNF134
Organism: Homo sapiens
Evidence: text mining, prediction, high-throughput screens or automatic expansion of pathway diagrams; not curated as such by hand
Identifier: P52741
Protein name: Zinc finger protein 134

Text-mined or predicted regulation:
- Transcription factors without a cited paper, each regulates transcription of ZNF134: EGR1, ETS1 [PAZAR, DoRothEA confidence D]; MYC [RegNetwork, TRED, DoRothEA confidence D]; SETDB1 [ENCODE-proximal, ReMap, DoRothEA confidence D]